Organism: Gordonia rhizosphera NBRC 16068. Proteins placed by automatic annotation (unreviewed entries).

Sub-pathway: L-homocysteine from S-adenosyl-L-homocysteine
Step 1 of 1: adenosylhomocysteinase (EC 3.13.2.1). Genes: ahcY (GORHZ_220_00170, K6W2P5)
  S-adenosyl-L-homocysteine + H2O = L-homocysteine + adenosine [RHEA:21708]

Pathway: L-homocysteine biosynthesis (amino-acid biosynthesis) in Gordonia rhizosphera NBRC 16068.
